Fatty acid biosynthesis in Listeria welshimeri serovar 6b (strain ATCC 35897 / DSM 20650 / SLCC5334)
Subsystem of Path2Models BMID000000140329, a genome-scale metabolic model of Listeria welshimeri serovar 6b (strain ATCC 35897 / DSM 20650 / SLCC5334). It holds 44 reactions and 14 genes.
The model assigns no subsystems; reactions are grouped by the KEGG pathway of their KEGG reaction, so a group may be only a fragment of its pathway. Arrows are two-way because the pipeline did not curate directions.

1. Hexadecanoyl-[acyl-carrier protein]:malonyl-CoA C-acyltransferase(decarboxylating, oxoacyl- and enoyl-reducing) (MNXR1835_i), EC 1.3.1.9, 2.3.1.86
   H(+) + NADH(2-) + trans-Hexadec-2-enoyl-[acp] <-> NAD(+) + palmitoyl-[acyl-carrier protein]  (intracellular)
   Genes: lwe0809 or lwe0952 or lwe1706

2. Hexadecanoyl-[acyl-carrier protein:malonyl-CoA C-acyltransferase(decarboxylating, oxoacyl- and enoyl-reducing and thioester-hydrolysing) (MNXR1836_i), EC 1.3.1.10, 2.3.1.85
   H(+) + trans-Hexadec-2-enoyl-[acp] + NADPH <-> NADP(+) + palmitoyl-[acyl-carrier protein]  (intracellular)
   Genes: lwe1706 or lwe0809 or lwe0952

3. R07762 (MNXR36453_i), EC 2.3.1.179, 2.3.1.199, 2.3.1.41
   CO(2) + 3-Oxostearoyl-[acp] + holo-[acyl-carrier protein] <-> carboxyacetyl-[acyl-carrier protein] + palmitoyl-[acyl-carrier protein]  (intracellular)
   Genes: lwe2218

4. Acyl-[acyl-carrier-protein]:malonyl-[acyl-carrier-protein] C-acyltransferase (decarboxylating) (MNXR36022_i), EC 2.3.1.179, 2.3.1.180, 2.3.1.41, 2.3.1.85, 2.3.1.86
   acetyl-[acyl-carrier protein] + carboxyacetyl-[acyl-carrier protein] <-> acetoacetyl-[acyl-carrier protein] + CO(2) + holo-[acyl-carrier protein]  (intracellular)
   Genes: lwe2219 or lwe2218

5. acetyl-CoA:[acyl-carrier-protein] S-acetyltransferase (MNXR35617_i), EC 2.3.1.179, 2.3.1.180, 2.3.1.38, 2.3.1.41, 2.3.1.85, 2.3.1.86
   CoA + acetyl-[acyl-carrier protein] <-> acetyl-CoA(4-) + holo-[acyl-carrier protein]  (intracellular)
   Genes: lwe2219

6. Tetradecanoyl-[acyl-carrier protein]:malonyl-[acyl-carrier-protein] C-acyltransferase (decarboxylating) (MNXR36129_i), EC 2.3.1.179, 2.3.1.180, 2.3.1.41, 2.3.1.85, 2.3.1.86
   CO(2) + 3-oxopalmitoyl-[acyl-carrier protein] + holo-[acyl-carrier protein] <-> carboxyacetyl-[acyl-carrier protein] + myristoyl-[acyl-carrier protein]  (intracellular)
   Genes: lwe2218

7. dodecanoyl-[acyl-carrier-protein]:malonyl-[acyl-carrier-protein] C-acyltransferase (decarboxylating) (MNXR54913_i), EC 2.3.1.179, 2.3.1.180, 2.3.1.41, 2.3.1.85, 2.3.1.86
   CO(2) + 3-Oxotetradecanoyl-[acp] + holo-[acyl-carrier protein] <-> carboxyacetyl-[acyl-carrier protein] + a dodecanoyl-[acp]  (intracellular)
   Genes: lwe2218

8. Dodecanoyl-[acyl-carrier protein]:malonyl-CoA C-acyltransferase(decarboxylating, oxoacyl- and enoyl-reducing) (MNXR55308_i), EC 1.3.1.9, 2.3.1.86
   H(+) + NADH(2-) + trans-Dodec-2-enoyl-[acp] <-> a dodecanoyl-[acp] + NAD(+)  (intracellular)
   Genes: lwe0809 or lwe0952 or lwe1706

9. Dodecanoyl-[acyl-carrier protein]: malonyl-CoA C-acyltransferase(decarboxylating, oxoacyl- and enoyl-reducing and thioester-hydrolysing) (MNXR55309_i), EC 1.3.1.10, 2.3.1.85
   H(+) + trans-Dodec-2-enoyl-[acp] + NADPH <-> NADP(+) + a dodecanoyl-[acp]  (intracellular)
   Genes: lwe1706 or lwe0809 or lwe0952

10. Dodecanoyl-[acyl-carrier-protein] hydrolase (MNXR36855_i), EC 3.1.2.14, 3.1.2.21
   H2O + a dodecanoyl-[acp] <-> H(+) + laurate + holo-[acyl-carrier protein]  (intracellular)

11. Decanoyl-[acyl-carrier protein]:malonyl-[acyl-carrier-protein] C-acyltransferase (decarboxylating) (MNXR36128_i), EC 2.3.1.179, 2.3.1.180, 2.3.1.41, 2.3.1.85, 2.3.1.86
   CO(2) + 3-Oxododecanoyl-[acp] + holo-[acyl-carrier protein] <-> decanoyl-[acyl-carrier protein] + carboxyacetyl-[acyl-carrier protein]  (intracellular)
   Genes: lwe2218

12. Decanoyl-[acyl-carrier protein]:malonyl-CoA C-acyltransferase(decarboxylating, oxoacyl- and enoyl-reducing) (MNXR1825_i), EC 1.3.1.9, 2.3.1.86
   H(+) + NADH(2-) + trans-Dec-2-enoyl-[acp] <-> decanoyl-[acyl-carrier protein] + NAD(+)  (intracellular)
   Genes: lwe0809 or lwe0952 or lwe1706

13. Decanoyl-[acyl-carrier protein]:malonyl-CoA C-acyltransferase(decarboxylating, oxoacyl- and enoyl-reducing and thioester-hydrolysing) (MNXR1826_i), EC 1.3.1.10, 2.3.1.85
   H(+) + trans-Dec-2-enoyl-[acp] + NADPH <-> decanoyl-[acyl-carrier protein] + NADP(+)  (intracellular)
   Genes: lwe1706 or lwe0809 or lwe0952

14. Butyryl-[acyl-carrier protein]:malonyl-CoA C-acyltransferase(decarboxylating, oxoacyl- and enoyl-reducing and thioester-hydrolysing) (MNXR1844_i), EC 1.3.1.10
   H(+) + But-2-enoyl-[acyl-carrier protein] + NADPH <-> Butyryl-[acp] + NADP(+)  (intracellular)
   Genes: lwe1706 or lwe0809 or lwe0952

15. Butyryl-[acyl-carrier protein]:malonyl-CoA C-acyltransferase(decarboxylating, oxoacyl- and enoyl-reducing) (MNXR1843_i), EC 1.3.1.9, 2.3.1.86
   H(+) + NADH(2-) + But-2-enoyl-[acyl-carrier protein] <-> Butyryl-[acp] + NAD(+)  (intracellular)
   Genes: lwe0809 or lwe0952 or lwe1706

16. butyryl-[acyl-carrier protein]:malonyl-[acyl-carrier-protein] C-acyltransferase (decarboxylating) (MNXR36125_i), EC 2.3.1.179, 2.3.1.180, 2.3.1.41, 2.3.1.85, 2.3.1.86
   CO(2) + 3-Oxohexanoyl-[acp] + holo-[acyl-carrier protein] <-> carboxyacetyl-[acyl-carrier protein] + Butyryl-[acp]  (intracellular)
   Genes: lwe2218

17. Octanoyl-[acyl-carrier protein]:malonyl-[acyl-carrier-protein] C-acyltransferase (decarboxylating) (MNXR36127_i), EC 2.3.1.179, 2.3.1.180, 2.3.1.41, 2.3.1.85, 2.3.1.86
   CO(2) + 3-Oxodecanoyl-[acp] + holo-[acyl-carrier protein] <-> carboxyacetyl-[acyl-carrier protein] + octanoyl-[acyl-carrier protein]  (intracellular)
   Genes: lwe2218

18. hexanoyl-[acyl-carrier protein]:malonyl-[acyl-carrier-protein] C-acyltransferase (decarboxylating) (MNXR36126_i), EC 2.3.1.179, 2.3.1.180, 2.3.1.41, 2.3.1.85, 2.3.1.86
   CO(2) + 3-Oxooctanoyl-[acp] + holo-[acyl-carrier protein] <-> carboxyacetyl-[acyl-carrier protein] + Hexanoyl-[acp]  (intracellular)
   Genes: lwe2218

19. Hexanoyl-[acyl-carrier protein]:malonyl-CoA C-acyltransferase(decarboxylating, oxoacyl- and enoyl-reducing) (MNXR1845_i), EC 1.3.1.9, 2.3.1.86
   H(+) + NADH(2-) + trans-Hex-2-enoyl-[acp] <-> Hexanoyl-[acp] + NAD(+)  (intracellular)
   Genes: lwe0809 or lwe0952 or lwe1706

20. Hexanoyl-[acyl-carrier protein]:oxoacyl- and enoyl-reducing and thioester-hydrolysing) (MNXR1846_i), EC 1.3.1.10, 2.3.1.85
   H(+) + trans-Hex-2-enoyl-[acp] + NADPH <-> Hexanoyl-[acp] + NADP(+)  (intracellular)
   Genes: lwe1706 or lwe0809 or lwe0952

21. Tetradecanoyl-[acyl-carrier protein]:malonyl-CoA C-acyltransferase(decarboxylating, oxoacyl- and enoyl-reducing and thioester-hydrolysing) (MNXR1832_i), EC 1.3.1.10, 2.3.1.85
   H(+) + trans-Tetradec-2-enoyl-[acp] + NADPH <-> NADP(+) + myristoyl-[acyl-carrier protein]  (intracellular)
   Genes: lwe1706 or lwe0809 or lwe0952

22. Tetradecanoyl-[acyl-carrier protein]:malonyl-CoA C-acyltransferase(decarboxylating, oxoacyl- and enoyl-reducing) (MNXR1831_i), EC 1.3.1.9, 2.3.1.86
   H(+) + NADH(2-) + trans-Tetradec-2-enoyl-[acp] <-> myristoyl-[acyl-carrier protein] + NAD(+)  (intracellular)
   Genes: lwe0809 or lwe0952 or lwe1706

23. Octanoyl-[acyl-carrier protein]:malonyl-CoA C-acyltransferase(decarboxylating, oxoacyl- and enoyl-reducing) (MNXR1847_i), EC 1.3.1.9, 2.3.1.86
   H(+) + NADH(2-) + trans-Oct-2-enoyl-[acp] <-> NAD(+) + octanoyl-[acyl-carrier protein]  (intracellular)
   Genes: lwe0809 or lwe0952 or lwe1706

24. R07765 (MNXR1839_i), EC 1.3.1.93
   H(+) + NADH(2-) + (2E)-Octadecenoyl-[acp] <-> Octadecanoyl-[acyl-carrier protein] + NAD(+)  (intracellular)
   Genes: lwe0952 or lwe0809

25. Octanoyl-[acyl-carrier protein]:malonyl-CoA C-acyltransferase(decarboxylating, oxoacyl- and enoyl-reducing and thioester-hydrolysing) (MNXR1848_i), EC 1.3.1.10, 2.3.1.85
   H(+) + trans-Oct-2-enoyl-[acp] + NADPH <-> NADP(+) + octanoyl-[acyl-carrier protein]  (intracellular)
   Genes: lwe1706 or lwe0809 or lwe0952

26. R07763 (MNXR192_i), EC 1.1.1.100
   H(+) + 3-Oxostearoyl-[acp] + NADPH <-> 3-Hydroxyoctadecanoyl-[acp] + NADP(+)  (intracellular)
   Genes: lwe1410 or lwe1826 or lwe2751

27. R07764 (MNXR148_i), EC 4.2.1.134
   H2O + (2E)-Octadecenoyl-[acp] <-> 3-Hydroxyoctadecanoyl-[acp]  (intracellular)
   Genes: lwe2472

28. (3R)-3-Hydroxypalmitoyl-[acyl-carrier-protein]:NADP+ oxidoreductase (MNXR190_i), EC 1.1.1.100, 2.3.1.85, 2.3.1.86
   H(+) + 3-oxopalmitoyl-[acyl-carrier protein] + NADPH <-> (3R)-3-Hydroxypalmitoyl-[acyl-carrier protein] + NADP(+)  (intracellular)
   Genes: lwe1410 or lwe1826 or lwe2751

29. (3R)-3-Hydroxypalmitoyl-[acyl-carrier-protein] hydro-lyase (MNXR146_i), EC 2.3.1.85, 2.3.1.86, 4.2.1.59, 4.2.1.61
   H2O + trans-Hexadec-2-enoyl-[acp] <-> (3R)-3-Hydroxypalmitoyl-[acyl-carrier protein]  (intracellular)
   Genes: lwe2472

30. (3R)-3-Hydroxytetradecanoyl-[acyl-carrier-protein]:NADP+ oxidoreductase (MNXR188_i), EC 1.1.1.100, 2.3.1.85, 2.3.1.86
   H(+) + 3-Oxotetradecanoyl-[acp] + NADPH <-> (3R)-3-Hydroxytetradecanoyl-[acyl-carrier protein] + NADP(+)  (intracellular)
   Genes: lwe1410 or lwe1826 or lwe2751

31. (3R)-3-Hydroxypalmitoyl-[acyl-carrier-protein] hydro-lyase (MNXR144_i), EC 2.3.1.85, 2.3.1.86, 4.2.1.59, 4.2.1.61
   H2O + trans-Tetradec-2-enoyl-[acp] <-> (3R)-3-Hydroxytetradecanoyl-[acyl-carrier protein]  (intracellular)
   Genes: lwe2472

32. (3R)-3-Hydroxydodecanoyl-[acyl-carrier-protein]:NADP+ oxidoreductase (MNXR186_i), EC 1.1.1.100, 2.3.1.85, 2.3.1.86
   H(+) + 3-Oxododecanoyl-[acp] + NADPH <-> (R)-3-Hydroxydodecanoyl-[acp] + NADP(+)  (intracellular)
   Genes: lwe1410 or lwe1826 or lwe2751

33. (3R)-3-Hydroxybutanoyl-[acyl-carrier-protein] hydro-lyase (MNXR142_i), EC 2.3.1.85, 2.3.1.86, 4.2.1.58, 4.2.1.59, 4.2.1.60, 4.2.1.61
   H2O + trans-Dodec-2-enoyl-[acp] <-> (R)-3-Hydroxydodecanoyl-[acp]  (intracellular)
   Genes: lwe2472

34. (3R)-3-Hydroxydecanoyl-[acyl-carrier-protein]:NADP+ oxidoreductase (MNXR185_i), EC 1.1.1.100, 2.3.1.85, 2.3.1.86
   H(+) + 3-Oxodecanoyl-[acp] + NADPH <-> (3R)-3-Hydroxydecanoyl-[acyl-carrier protein] + NADP(+)  (intracellular)
   Genes: lwe1410 or lwe1826 or lwe2751

35. (3R)-3-Hydroxybutanoyl-[acyl-carrier-protein] hydro-lyase (MNXR141_i), EC 2.3.1.85, 2.3.1.86, 4.2.1.58, 4.2.1.59, 4.2.1.60, 4.2.1.61
   H2O + trans-Dec-2-enoyl-[acp] <-> (3R)-3-Hydroxydecanoyl-[acyl-carrier protein]  (intracellular)
   Genes: lwe2472

36. (3R)-3-Hydroxyoctanoyl-[acyl-carrier-protein]:NADP+ oxidoreductase (MNXR196_i), EC 1.1.1.100, 2.3.1.85, 2.3.1.86
   H(+) + 3-Oxooctanoyl-[acp] + NADPH <-> (3R)-3-Hydroxyoctanoyl-[acyl-carrier protein] + NADP(+)  (intracellular)
   Genes: lwe1410 or lwe1826 or lwe2751

37. (3R)-3-Hydroxybutanoyl-[acyl-carrier-protein] hydro-lyase (MNXR152_i), EC 2.3.1.85, 2.3.1.86, 4.2.1.58, 4.2.1.59, 4.2.1.61
   H2O + trans-Oct-2-enoyl-[acp] <-> (3R)-3-Hydroxyoctanoyl-[acyl-carrier protein]  (intracellular)
   Genes: lwe2472

38. (3R)-3-Hydroxyhexanoyl-[acyl-carrier-protein]:NADP+ oxidoreductase (MNXR195_i), EC 1.1.1.100, 2.3.1.85, 2.3.1.86
   H(+) + 3-Oxohexanoyl-[acp] + NADPH <-> (R)-3-Hydroxyhexanoyl-[acp] + NADP(+)  (intracellular)
   Genes: lwe1410 or lwe1826 or lwe2751

39. (3R)-3-Hydroxybutanoyl-[acyl-carrier-protein] hydro-lyase (MNXR151_i), EC 2.3.1.85, 2.3.1.86, 4.2.1.58, 4.2.1.59
   H2O + trans-Hex-2-enoyl-[acp] <-> (R)-3-Hydroxyhexanoyl-[acp]  (intracellular)
   Genes: lwe2472

40. (3R)-3-Hydroxybutanoyl-[acyl-carrier protein]:NADP+ oxidoreductase (MNXR15709_i), EC 1.1.1.100, 2.3.1.85, 2.3.1.86
   H(+) + acetoacetyl-[acyl-carrier protein] + NADPH <-> NADP(+) + (3R)-3-Hydroxybutanoyl-[acyl-carrier protein]  (intracellular)
   Genes: lwe1410 or lwe1826 or lwe2751

41. (3R)-3-Hydroxybutanoyl-[acyl-carrier-protein] hydro-lyase (MNXR7646_i), EC 4.2.1.58, 4.2.1.59
   H2O + But-2-enoyl-[acyl-carrier protein] <-> (3R)-3-Hydroxybutanoyl-[acyl-carrier protein]  (intracellular)
   Genes: lwe2472

42. Malonyl-CoA:[acyl-carrier-protein] S-malonyltransferase (MNXR35619_i), EC 2.3.1.0, 2.3.1.39, 2.3.1.85, 2.3.1.86
   CoA + carboxyacetyl-[acyl-carrier protein] <-> malonyl-CoA(5-) + holo-[acyl-carrier protein]  (intracellular)
   Genes: lwe1827

43. Acetyl-CoA:carbon-dioxide ligase (ADP-forming) (MNXR358_i), EC 6.4.1.2
   H(+) + malonyl-CoA(5-) + ADP + phosphate <-> acetyl-CoA(4-) + ATP + bicarbonate  (intracellular)
   Genes: lwe1371 or lwe1372 or lwe1585 or lwe1586

44. Palmitate:CoA ligase (AMP-forming) (MNXR2003_i), EC 6.2.1.12, 6.2.1.3
   diphosphate(3-) + AMP + palmitoyl-CoA <-> palmitate + CoA + ATP  (intracellular)

Genes: lwe0809, lwe0952, lwe1706, lwe2472, lwe2218, lwe1410, lwe1826, lwe2751, lwe2219, lwe1827, lwe1371, lwe1372, lwe1585, lwe1586